Organism: Homo sapiens
Evidence: text mining, prediction, high-throughput screens or automatic expansion of pathway diagrams; not curated as such by hand

Text-mined or predicted regulation:
- Transcription factors without a cited paper, each regulates transcription of [this gene product]: CTCF [PAZAR, DoRothEA confidence D]

Target: IFNA7
Identifier: P01567
Protein name: Interferon alpha-7